Terpenoid backbone biosynthesis in Trabulsiella guamensis ATCC 49490
Subsystem of AGORA2 Trabulsiella guamensis ATCC 49490, a genome-scale metabolic model of Trabulsiella guamensis ATCC 49490, version 2.01. It holds 14 reactions and 8 genes.

1. 1-deoxy-D-xylulose 5-phosphate synthase (DXPS), EC 4.1.3.37
   Glyceraldehyde 3-phosphate + H+ + Pyruvate → CO2 + 1-deoxy-D-xylulose 5-phosphate  (cytosol)
   Genes: g.244739.CDS.1738

2. 1-deoxy-D-xylulose reductoisomerase, reversible (DXPRIr), EC 1.1.1.267
   1-deoxy-D-xylulose 5-phosphate + H+ + NADPH ⇌ 2-C-methyl-D-erythritol 4-phosphate + NADP+  (cytosol)
   Genes: g.244739.CDS.1633

3. 2-C-methyl-D-erythritol 4-phosphate cytidylyltransferase (MEPCT), EC 2.7.7.60
   2-C-methyl-D-erythritol 4-phosphate + CTP + H+ → 4-(cytidine 5-diphospho)-2-C-methyl-D-erythritol + Diphosphate  (cytosol)
   Genes: g.244739.CDS.2456

4. 4-(cytidine 5-diphospho)-2-C-methyl-D-erythritol kinase (CDPMEK), EC 2.7.1.148
   4-(cytidine 5-diphospho)-2-C-methyl-D-erythritol + ATP → 2-phospho-4-(cytidine 5-diphospho)-2-C-methyl-D-erythritol + ADP + H+  (cytosol)
   Genes: g.244739.CDS.320

5. 2-C-methyl-D-erythritol 2,4-cyclodiphosphate synthase (MECDPS), EC 4.6.1.12
   2-phospho-4-(cytidine 5-diphospho)-2-C-methyl-D-erythritol → 2-C-methyl-D-erythritol 2,4-cyclodiphosphate + CMP  (cytosol)
   Genes: g.244739.CDS.2313

6. 2C-methyl-D-erythritol 2,4 cyclodiphosphate dehydratase (MECDPDH2), EC 1.17.7.1
   2-C-methyl-D-erythritol 2,4-cyclodiphosphate + NADH → 1-hydroxy-2-methyl-2-(E)-butenyl 4-diphosphate + H2O + NAD+  (cytosol)
   Genes: g.244739.CDS.2236

7. 1-hydroxy-2-methyl-2-(E)-butenyl 4-diphosphate reductase (dmpp) (DMPPS), EC 1.17.1.2
   1-hydroxy-2-methyl-2-(E)-butenyl 4-diphosphate + H+ + NADH → Dimethylallyl diphosphate + H2O + NAD+  (cytosol)
   Genes: g.244739.CDS.1848

8. 4-hydroxy-3-methylbut-2-enyl diphosphate reductase (NADP), reversible (DMPPS2r), EC 1.17.1.2
   1-hydroxy-2-methyl-2-(E)-butenyl 4-diphosphate + H+ + NADPH ⇌ Dimethylallyl diphosphate + H2O + NADP+  (cytosol)
   Genes: g.244739.CDS.1848

9. 1-hydroxy-2-methyl-2-(E)-butenyl 4-diphosphate reductase (ipdp) (IPDPS), EC 1.17.1.2
   1-hydroxy-2-methyl-2-(E)-butenyl 4-diphosphate + H+ + NADH → H2O + Isopentenyl diphosphate + NAD+  (cytosol)
   Genes: g.244739.CDS.1848

10. geranylgeranyltranstransferase (GGTT), EC 2.5.1.81
   2-trans,6-trans,10-trans-geranylgeranyl diphosphate(3-) + Isopentenyl diphosphate → all-trans-Pentaprenyl diphosphate + Diphosphate  (cytosol)
   Genes: g.244739.CDS.3217

11. trans-pentaprenyltranstransferase (PPTT), EC 2.5.1.90
   Isopentenyl diphosphate + all-trans-Pentaprenyl diphosphate → all-trans-Hexaprenyl diphosphate + Diphosphate  (cytosol)
   Genes: g.244739.CDS.3217

12. trans-hexaprenyltranstransferase (HEXTT), EC 2.5.1.30
   all-trans-Hexaprenyl diphosphate + Isopentenyl diphosphate → all-trans-Heptaprenyl diphosphate + Diphosphate  (cytosol)
   Genes: g.244739.CDS.3217

13. all-trans-Heptaprenyltransferase (HETT), EC 2.5.1.90
   all-trans-Heptaprenyl diphosphate + Isopentenyl diphosphate → all-trans-Octaprenyl diphosphate + Diphosphate  (cytosol)
   Genes: g.244739.CDS.3217

14. isopentenyl-diphosphateNAD(P)+ oxidoreductase (IPDPS2), EC 1.17.1.2
   1-hydroxy-2-methyl-2-(E)-butenyl 4-diphosphate + H+ + NADPH → H2O + Isopentenyl diphosphate + NADP+  (cytosol)
   Genes: g.244739.CDS.1848

Genes: g.244739.CDS.320, g.244739.CDS.1848, g.244739.CDS.1633, g.244739.CDS.1738, g.244739.CDS.3217, g.244739.CDS.2236, g.244739.CDS.2313, g.244739.CDS.2456